A KEGG organism pathway
Organism: Anser cygnoides (swan goose) (Eukaryotes > Animals > Birds > Anseriformes)
Projected from a reference pathway through KEGG orthologs, so not all of it need apply to this organism.

## Interactions and regulation (reference wiring, genes placed by orthology)
  BMP2 group (BMP2, BMP4, BMP6, 106045698 [BMP2]) activates BMPR1A/BMPR1B/ACVR1.
  BMPR1A/BMPR1B/ACVR1 activates SMAD1/SMAD5/SMAD9 by phosphorylation.
  BMPR1A/BMPR1B/ACVR1 binds BMPR2/ACVR2A and the complex of HJV + NEO1.
  INHBB activates BMPR1A/BMPR1B/ACVR1.
  The complex of Fe3+ + TF activates TFRC.
  Fe3+ binds TF.
  NEO1 binds HJV.
  RGMA/RGMB binds BMPR1A/BMPR1B/ACVR1.
  SMAD1/SMAD5/SMAD9 activates SMAD4/125180227 [SMAD4].
  GREM1/GREM2 inhibits BMP4 group (BMP2, BMP4, BMP5, BMP6, BMP7, GDF5, GDF6, GDF7, AMH, 106045698 [BMP2], 106037882 [BMP8]).
  BMP4 group activates BMPR2/AMHR2.
  NBL1 inhibits BMP4 group.
  CHRD inhibits BMP4 group.
  BMP2/BMP4/106045698 [BMP2] activates BMPR1A/BMPR1B/ACVR1.
  NOG/136786444 [NOG] inhibits BMP4 group.
  BAMBI inhibits BMPR1A/BMPR1B/ACVR1.
  The complex of SMAD4/125180227 [SMAD4] + SMAD1/SMAD5/SMAD9 induces expression of ID1 group (ID1, ID2, ID3, ID4).
  MAPK1 inhibits SMAD1/SMAD5/SMAD9 and SMAD3/106037327 [SMAD2].
  SMAD3/106037327 [SMAD2] activates SMAD4/125180227 [SMAD4].
  TMEM53 inhibits SMAD1/SMAD5/SMAD9.
  LEMD3 inhibits SMAD1/SMAD5/SMAD9 and SMAD3/106037327 [SMAD2].
  THBS1 inhibits LTBP1.
  LTBP1 inhibits TGFB1/TGFB2/TGFB3.
  TGFB1/TGFB2/TGFB3 activates TGFBR2/106029911 [TGFBR2].
  TGFBR2/106029911 [TGFBR2] activates RHOA and PPP2CA/PPP2CB.
  PPP2CA/PPP2CB activates RPS6KB1/RPS6KB2 by dephosphorylation.
  RHOA activates ROCK1.
  DCN inhibits TGFB1/TGFB2/TGFB3.
  IFNG indirectly activates SMAD6/SMAD7/125180218 [SMAD6].
  SMAD6/SMAD7/125180218 [SMAD6] inhibits SMAD3/106037327 [SMAD2] and SMAD1/SMAD5/SMAD9.
  SMAD6/SMAD7/125180218 [SMAD6] binds SMURF1/SMURF2.
  SMURF1/SMURF2 inhibits the complex of TGFBR2/106029911 [TGFBR2] + TGFBR1.
  BAMBI inhibits TGFBR1.
  TGFBR1 activates SMAD3/106037327 [SMAD2] by phosphorylation.
  ZFYVE9/ZFYVE16 dissociates from SMAD3/106037327 [SMAD2].
  The complex of SMAD4/125180227 [SMAD4] + SMAD3/106037327 [SMAD2] activates the complex of TFDP1 + E2F5/E2F4 + RBL1.
  The complex of TFDP1 + E2F5/E2F4 + RBL1 represses expression of MYC.
  MYC inhibits 125180618 [CDKN2B].
  The complex of SKP1 + CUL1 + RBX1 inhibits SMAD3/106037327 [SMAD2].
  SKI binds the complex of NCOR1 + SKIL + HDAC2/HDAC1 + SIN3A.
  The complex of SKI + NCOR1 + SKIL + HDAC2/HDAC1 + SIN3A inhibits SMAD4/125180227 [SMAD4].
  FMOD inhibits TGFB1/TGFB2/TGFB3.
  LRRC32/NRROS/106043010 [LRRC32] activates TGFB1/TGFB2/TGFB3 by binding.
  TGIF1/TGIF2 inhibits SMAD3/106037327 [SMAD2].
  The complex of SP1 + CREBBP/EP300 induces expression of 125180618 [CDKN2B].
  FST inhibits INHBA group (INHBA, INHBB, 106049823 [INHBC], 106049825 [INHBC]).
  INHBA group activates ACVR2A/ACVR2B.
  INHBA group inhibits TGFB1/TGFB2/TGFB3 and NODAL.
  NODAL activates ACVR2A/ACVR2B.
  106031588 [LEFTY] inhibits TGFB1/TGFB2/TGFB3 and NODAL.
  BAMBI inhibits ACVR1/ACVR1B.
  ACVR1/ACVR1B activates SMAD3/106037327 [SMAD2] by phosphorylation.
  ACVR1B/ACVR1C activates SMAD3/106037327 [SMAD2] by phosphorylation.
  The complex of SMAD4/125180227 [SMAD4] + SMAD3/106037327 [SMAD2] induces expression of PITX2.

## Genes
  SKP1 (106032826): S-phase kinase-associated protein 1 [K03094]
  CUL1 (106048734): cullin-1 [K03347]
  RBX1 (106035919): E3 ubiquitin-protein ligase RBX1 [K03868; EC 2.3.2.32]
  MAPK1 (106031260): mitogen-activated protein kinase 1 [K04371; EC 2.7.11.24]
  MYC (106038450): Myc proto-oncogene protein [K04377]
  PPP2CA (106032768): serine\/threonine-protein phosphatase 2A catalytic subunit alpha isoform [K04382; EC 3.1.3.16]
  PPP2CB (106035222): serine\/threonine-protein phosphatase 2A catalytic subunit beta isoform isoform X1 [K04382; EC 3.1.3.16]
  106029911: LOW QUALITY PROTEIN: TGF-beta receptor type-2-like [K04388; EC 2.7.11.30]
  TGFBR2 (106043323): TGF-beta receptor type-2 isoform X3 [K04388; EC 2.7.11.30]
  CREBBP (106033407): CREB-binding protein isoform X1 [K04498; EC 2.3.1.48]
  EP300 (106035803): histone acetyltransferase p300 [K04498; EC 2.3.1.48]
  106037327: mothers against decapentaplegic homolog 2 isoform X1 [K04500]
  SMAD4 (106037328): mothers against decapentaplegic homolog 4 [K04501]
  125180227: mothers against decapentaplegic homolog 4 [K04501]
  RHOA (106049491): Ras homolog gene family, member A [K04513]
  ROCK1 (106037590): rho-associated protein kinase 1 isoform X2 [K04514; EC 2.7.11.39]
  NCOR1 (106045767): nuclear receptor corepressor 1 isoform X1 [K04650]
  CHRD (106032214): chordin [K04657]
  NOG (106034766): noggin [K04658]
  136786444: noggin [K04658]
  DCN (106036960): decorin [K04660]
  FST (106035667): follistatin isoform X1 [K04661]
  BMP4 (136791007): bone morphogenetic protein 4 [K04662]
  BMP5 (106030421): bone morphogenetic protein 5 isoform X2 [K04663]
  GDF5 (106045420): growth/differentiation factor 5 [K04664]
  AMH (106045704): muellerian-inhibiting factor isoform X1 [K04665]
  NODAL (106044377): nodal homolog [K04666]
  INHBA (106042896): inhibin beta A chain [K04667]
  106031588: left-right determination factor 2-like [K04668]
  ACVR2A (106041002): activin receptor type-2A isoform X1 [K04670; EC 2.7.11.30]
  BMPR2 (106030098): bone morphogenetic protein receptor type-2 [K04671; EC 2.7.11.30]
  AMHR2 (125181544): LOW QUALITY PROTEIN: anti-Muellerian hormone type-2 receptor [K04672; EC 2.7.11.30]
  BMPR1A (106031960): bone morphogenetic protein receptor type-1A [K04673; EC 2.7.11.30]
  TGFBR1 (106038346): TGF-beta receptor type-1 isoform X2 [K04674; EC 2.7.11.30]
  ACVR1 (106043900): activin receptor type-1 isoform X1 [K04675; EC 2.7.11.30]
  SMAD1 (106032223): mothers against decapentaplegic homolog 1 [K04676]
  SMAD6 (106043663): mothers against decapentaplegic homolog 6 [K04677]
  125180218: mothers against decapentaplegic homolog 6 [K04677]
  SMURF1 (106032079): E3 ubiquitin-protein ligase SMURF1 isoform X5 [K04678; EC 2.3.2.26]
  SMURF2 (106034639): E3 ubiquitin-protein ligase SMURF2 isoform X1 [K04678; EC 2.3.2.26]
  ZFYVE9 (106033013): zinc finger FYVE domain-containing protein 9 [K04679]
  ZFYVE16 (106042721): zinc finger FYVE domain-containing protein 16 isoform X2 [K04679]
  ID1 (136786502): DNA-binding protein inhibitor ID1 [K04680]
  RBL1 (106045406): retinoblastoma-like protein 1 [K04681]
  E2F5 (106030556): transcription factor E2F4/5 [K04682]
  E2F4 (106033189): transcription factor E2F4/5 [K04682]
  TFDP1 (106046450): transcription factor Dp-1 [K04683]
  SP1 (106049581): transcription factor Sp1 [K04684]
  125180618: cyclin-dependent kinase inhibitor 2B [K04685]
  PITX2 (106038612): paired-like homeodomain transcription factor 2 [K04686]
  IFNG (106047018): interferon gamma isoform X2 [K04687]
  RPS6KB1 (106046854): ribosomal protein S6 kinase beta-1 isoform X1 [K04688; EC 2.7.11.1]
  RPS6KB2 (125180835): ribosomal protein S6 kinase beta-2 isoform X1 [K04688; EC 2.7.11.1]
  HDAC2 (106032573): histone deacetylase 2 isoform X2 [K06067; EC 3.5.1.98]
  HDAC1 (106038059): histone deacetylase 1 [K06067; EC 3.5.1.98]
  TFRC (106044826): transferrin receptor protein 1 [K06503]
  NEO1 (106044198): neogenin [K06766]
  FBN1 (106033778): fibrillin 1 [K06825]
  RGMB (106043752): RGM domain family member B [K06847]
  FMOD (106045841): fibromodulin [K08121]
  BAMBI (106042684): BMP and activin membrane-bound inhibitor [K10162]
  SIN3A (106044225): paired amphipathic helix protein Sin3a [K11644]
  TGFB1 (136787415): LOW QUALITY PROTEIN: transforming growth factor beta-1 proprotein [K13375]
  TGFB2 (106031565): transforming growth factor beta-2 proprotein [K13376]
  TGFB3 (106038869): transforming growth factor beta-3 proprotein [K13377]
  ACVR1B (106047733): activin receptor type-1B isoform X2 [K13567; EC 2.7.11.30]
  ACVR1C (106043916): activin receptor type-1C isoform X1 [K13568; EC 2.7.11.30]
  BMPR1B (106041244): bone morphogenetic protein receptor type-1B isoform X1 [K13578; EC 2.7.11.30]
  ACVR2B (106036804): activin receptor type-2B isoform X1 [K13596; EC 2.7.11.30]
  TF (106039289): transferrin [K14736]
  BMP6 (106034899): bone morphogenetic protein 6 [K16620]
  BMP7 (106041950): bone morphogenetic protein 7 [K16621]
  106037882: bone morphogenetic protein 8A-like [K16622]
  SMAD5 (106032785): mothers against decapentaplegic homolog 5 [K16790]
  SMAD9 (106043244): mothers against decapentaplegic homolog 9 [K16791]
  THBS1 (106031773): thrombospondin 1 [K16857]
  ID2 (106030702): DNA-binding protein inhibitor ID2 [K17693]
  ID3 (106045127): DNA-binding protein inhibitor ID3 [K17694]
  ID4 (125182108): DNA-binding protein inhibitor ID4 [K17695]
  SKIL (106031988): Ski-like protein [K18499]
  TGIF1 (106034956): homeobox protein TGIF1 [K19383]
  LEMD3 (106045428): inner nuclear membrane protein Man1 [K19410]
  TGIF2 (106045400): homeobox protein TGIF2 [K19553]
  NBL1 (106040155): neuroblastoma suppressor of tumorigenicity 1 [K19558]
  LTBP1 (106029586): latent transforming growth factor beta binding protein 1 [K19559]
  SMAD7 (106037298): mothers against decapentaplegic homolog 7 [K19631]
  GDF6 (125183338): growth differentiation factor 6 [K20012]
  GDF7 (106044664): growth/differentiation factor 6-A [K20013]
  BMP2 (106036603): bone morphogenetic protein 2 [K21283]
  106045698: bone morphogenetic protein 2-like [K21283]
  INHBB (106029802): inhibin beta B chain [K22687]
  106049823: inhibin beta C chain-like [K22688, K22689]
  106049825: inhibin beta C chain-like [K22688]
  RGMA (106036494): repulsive guidance molecule A [K23096]
  HJV (106049059): hemojuvelin [K23100]
  GREM1 (106031705): gremlin [K23318]
  GREM2 (106049076): gremlin [K23318]
  THSD4 (106033753): thrombospondin type-1 domain-containing protein 4 [K23377]
  SMAD3 (106043666): mothers against decapentaplegic homolog 3 [K23605]
  LRRC32 (106042379): transforming growth factor beta activator LRRC32 [K26316]
  106043010: transforming growth factor beta activator LRRC32 [K26316]
  NRROS (106039214): transforming growth factor beta activator LRRC33 [K26317]
  SKI (106044614): Ski oncogene [K26503]
  TMEM53 (106033097): transmembrane protein 53 [K28359]

Name of this pathway: TGF-beta signaling pathway - Anser cygnoides (swan goose)
KEGG pathway acyg04350
Class: Environmental Information Processing > Signal transduction

The transforming growth factor-beta (TGF-beta) family members, which include TGF-betas, activins and bone morphogenetic proteins (BMPs), are structurally related secreted cytokines found in species ranging from worms and insects to mammals. A wide spectrum of cellular functions such as proliferation, apoptosis, differentiation and migration are regulated by TGF-beta family members. TGF-beta family member binds to the Type II receptor and recruits Type I, whereby Type II receptor phosphorylates and activates Type I. The Type I receptor, in turn, phosphorylates receptor-activated Smads ( R-Smads: Smad1, Smad2, Smad3, Smad5, and Smad8). Once phosphorylated, R-Smads associate with the co-mediator Smad, Smad4, and the heteromeric complex then translocates into the nucleus. In the nucleus, Smad complexes activate specific genes through cooperative interactions with other DNA-binding and coactivator (or co-repressor) proteins.
